A KEGG organism pathway
Organism: Pseudophryne corroboree (corroboree frog) (Eukaryotes > Animals > Amphibians > Anura)
The steps and any description are KEGG's general ones. This genome's genes are matched to them by orthology.

[Reaction sequence 1 (genes listed for only part of it)]
1) alpha-D-Glucose => alpha-D-Glucose 6-phosphate. ATP + alpha-D-Glucose <=> ADP + alpha-D-Glucose 6-phosphate (R01786, EC 2.7.1.1, 2.7.1.2). Catalysed by hexokinase: 134936833, 135058077; glucokinase: GCK (134936714). Alternatively: alpha-D-Glucose + ADP <=> alpha-D-Glucose 6-phosphate + AMP (R09085, EC 2.7.1.147). Catalysed by ADP-dependent glucokinase: 134910217.
2) alpha-D-Glucose 6-phosphate <=> D-Fructose 6-phosphate (R13199, EC 5.3.1.9). Catalysed by glucose-6-phosphate isomerase: 134969796.
3) D-Fructose 6-phosphate => D-Fructose 1,6-bisphosphate. ATP + D-Fructose 6-phosphate <=> ADP + D-Fructose 1,6-bisphosphate (R00756, EC 2.7.1.11). Catalysed by 6-phosphofructokinase 1: PFKP (134927539), PFKL (134945079), 135009056.
4) D-Fructose 1,6-bisphosphate <=> Glycerone phosphate + D-Glyceraldehyde 3-phosphate (R01068, EC 4.1.2.13). Catalysed by fructose-bisphosphate aldolase, class I: ALDOA (134945790), ALDOC (135049943), 135054952.
5) Glycerone phosphate <=> D-Glyceraldehyde 3-phosphate. D-Glyceraldehyde 3-phosphate <=> Glycerone phosphate (R01015, EC 5.3.1.1). Catalysed by triosephosphate isomerase (TIM): TPI1 (135056834).
6) D-Glyceraldehyde 3-phosphate <=> 3-Phospho-D-glyceroyl phosphate. D-Glyceraldehyde 3-phosphate + Orthophosphate + NAD+ <=> 3-Phospho-D-glyceroyl phosphate + NADH + H+ (R01061, EC 1.2.1.12). Catalysed by glyceraldehyde 3-phosphate dehydrogenase (phosphorylating): GAPDH (135056814).
7) 3-Phospho-D-glyceroyl phosphate <=> 3-Phospho-D-glycerate. ATP + 3-Phospho-D-glycerate <=> ADP + 3-Phospho-D-glyceroyl phosphate (R01512, EC 2.7.2.3). Catalysed by phosphoglycerate kinase: 134949004.
8) 3-Phospho-D-glycerate <=> 2-Phospho-D-glycerate. 2-Phospho-D-glycerate <=> 3-Phospho-D-glycerate (R01518, EC 5.4.2.11). Catalysed by 2,3-bisphosphoglycerate-dependent phosphoglycerate mutase: PGAM2 (134936729), PGAM1 (135056773); bisphosphoglycerate/phosphoglycerate mutase: BPGM (134933370).
9) 2-Phospho-D-glycerate <=> Phosphoenolpyruvate. Reaction R00658. No gene is listed for this step.
10) Phosphoenolpyruvate => Pyruvate. ATP + Pyruvate <=> ADP + Phosphoenolpyruvate (R00200, EC 2.7.1.40). Catalysed by pyruvate kinase: PKM (134932244).

[Reaction sequence 2 (genes listed for only part of it)]
1) Oxaloacetate => Phosphoenolpyruvate. GTP + Oxaloacetate <=> GDP + Phosphoenolpyruvate + CO2 (R00431, EC 4.1.1.32). Catalysed by phosphoenolpyruvate carboxykinase (GTP): PCK2 (134892748), PCK1 (135057686). Alternatively: ITP + Oxaloacetate <=> IDP + Phosphoenolpyruvate + CO2 (R00726, EC 4.1.1.32). Catalysed by phosphoenolpyruvate carboxykinase (GTP): PCK2, PCK1.
2) Phosphoenolpyruvate <=> 2-Phospho-D-glycerate. Reaction R00658. No gene is listed for this step.
3) 2-Phospho-D-glycerate <=> 3-Phospho-D-glycerate. Reaction R01518 (PGAM2, PGAM1, BPGM), as in step 8 of reaction sequence 1.
4) 3-Phospho-D-glycerate <=> 3-Phospho-D-glyceroyl phosphate. Reaction R01512 (134949004), as in step 7 of reaction sequence 1.
5) 3-Phospho-D-glyceroyl phosphate <=> D-Glyceraldehyde 3-phosphate. Reaction R01061 (GAPDH), as in step 6 of reaction sequence 1.
6) D-Glyceraldehyde 3-phosphate <=> Glycerone phosphate. Reaction R01015 (TPI1), as in step 5 of reaction sequence 1.
7) Glycerone phosphate + D-Glyceraldehyde 3-phosphate <=> D-Fructose 1,6-bisphosphate. Reaction R01068 (ALDOA, ALDOC, 135054952), as in step 4 of reaction sequence 1.
8) D-Fructose 1,6-bisphosphate => D-Fructose 6-phosphate. Reaction R00762. No gene is listed for this step.

[Reaction sequence 3]
1) Pyruvate + Thiamin diphosphate => 2-(alpha-Hydroxyethyl)thiamine diphosphate. Pyruvate + Thiamin diphosphate <=> 2-(alpha-Hydroxyethyl)thiamine diphosphate + CO2 (R00014, EC 1.2.4.1). Catalysed by pyruvate dehydrogenase E1 component subunit alpha: PDHA1 (135049821); pyruvate dehydrogenase E1 component subunit beta: PDHB (134958339).
2) 2-(alpha-Hydroxyethyl)thiamine diphosphate + Enzyme N6-(lipoyl)lysine <=> [Dihydrolipoyllysine-residue acetyltransferase] S-acetyldihydrolipoyllysine + Thiamin diphosphate (R03270, EC 1.2.4.1). Catalysed by pyruvate dehydrogenase E1 component subunit alpha: PDHA1; pyruvate dehydrogenase E1 component subunit beta: PDHB.
3) [Dihydrolipoyllysine-residue acetyltransferase] S-acetyldihydrolipoyllysine <=> Acetyl-CoA + Enzyme N6-(dihydrolipoyl)lysine. Acetyl-CoA + Enzyme N6-(dihydrolipoyl)lysine <=> CoA + [Dihydrolipoyllysine-residue acetyltransferase] S-acetyldihydrolipoyllysine (R02569, EC 2.3.1.12). Catalysed by pyruvate dehydrogenase E2 component (dihydrolipoyllysine-residue acetyltransferase): DLAT (134966473).
* Alternative to steps 1-3: Pyruvate => Acetyl-CoA. Pyruvate + CoA + NAD+ <=> Acetyl-CoA + CO2 + NADH + H+ (R00209, EC 1.2.1.104). Catalysed by pyruvate dehydrogenase E1 component subunit alpha: PDHA1; pyruvate dehydrogenase E1 component subunit beta: PDHB; dihydrolipoyl dehydrogenase: DLD (134932549); pyruvate dehydrogenase E2 component (dihydrolipoyllysine-residue acetyltransferase): DLAT.
4) Enzyme N6-(dihydrolipoyl)lysine <=> Enzyme N6-(lipoyl)lysine. Enzyme N6-(dihydrolipoyl)lysine + NAD+ <=> Enzyme N6-(lipoyl)lysine + NADH + H+ (R07618, EC 1.8.1.4). Catalysed by dihydrolipoyl dehydrogenase: DLD.

[Further reactions]
* alpha-D-Glucose <=> beta-D-Glucose (R01602, EC 5.1.3.3). Catalysed by aldose 1-epimerase: GALM (134910220).
* beta-D-Glucose => beta-D-Glucose 6-phosphate. ATP + beta-D-Glucose <=> ADP + beta-D-Glucose 6-phosphate (R01600, EC 2.7.1.1, 2.7.1.2). Catalysed by hexokinase: 134936833, 135058077; glucokinase: GCK.
* beta-D-Glucose <=> beta-D-Glucose 6-phosphate. beta-D-Glucose + ADP <=> beta-D-Glucose 6-phosphate + AMP (R09086, EC 2.7.1.147). Catalysed by ADP-dependent glucokinase: 134910217.
* alpha-D-Glucose 6-phosphate => alpha-D-Glucose. alpha-D-Glucose 6-phosphate + H2O <=> alpha-D-Glucose + Orthophosphate (R01788, EC 3.1.3.9). Catalysed by glucose-6-phosphatase: G6PC1 (135055713), 135055714.
* alpha-D-Glucose 6-phosphate <=> beta-D-Glucose 6-phosphate (R02739, EC 5.3.1.9). Catalysed by glucose-6-phosphate isomerase: 134969796.
* alpha-D-Glucose 6-phosphate <=> beta-D-Fructose 6-phosphate (R02740, EC 5.3.1.9). Catalysed by glucose-6-phosphate isomerase: 134969796.
* 3-Phospho-D-glyceroyl phosphate <=> 2,3-Bisphospho-D-glycerate (R01662, EC 5.4.2.4). Catalysed by bisphosphoglycerate/phosphoglycerate mutase: BPGM.
* 2,3-Bisphospho-D-glycerate <=> 3-Phospho-D-glycerate. 2,3-Bisphospho-D-glycerate + Protein histidine <=> 3-Phospho-D-glycerate + Protein N(tau)-phospho-L-histidine (R01516, EC 5.4.2.11). Catalysed by bisphosphoglycerate/phosphoglycerate mutase: BPGM.
* Acetate => Acetyl-CoA. ATP + Acetate + CoA <=> AMP + Diphosphate + Acetyl-CoA (R00235, EC 6.2.1.1). Catalysed by acetyl-CoA synthetase: ACSS1 (134910280), 134928127, ACSS2 (135055735).
* Acetaldehyde <=> Acetate. Acetaldehyde + NAD+ + H2O <=> Acetate + NADH + H+ (R00710, EC 1.2.1.3). Catalysed by aldehyde dehydrogenase (NAD+): ALDH16A1 (134966270), ALDH2 (135065934); aldehyde dehydrogenase family 9 member A1: ALDH9A1 (134957975); aldehyde dehydrogenase family 7 member A1: ALDH7A1 (135063856).
* (S)-Lactate <=> Pyruvate. (S)-Lactate + NAD+ <=> Pyruvate + NADH + H+ (R00703, EC 1.1.1.27). Catalysed by L-lactate dehydrogenase: LDHB (134933335), 134970342.
* Ethanol <=> Acetaldehyde. Ethanol + NAD+ <=> Acetaldehyde + NADH + H+ (R00754, EC 1.1.1.1). Catalysed by S-(hydroxymethyl)glutathione dehydrogenase / alcohol dehydrogenase: 134910121; alcohol dehydrogenase 4: 134910127.
* D-Glucose 1-phosphate <=> alpha-D-Glucose 6-phosphate (R00959, EC 5.4.2.2). Catalysed by phosphoglucomutase / phosphopentomutase: PGM2 (134927643).

This pathway is Glycolysis / Gluconeogenesis - Pseudophryne corroboree (corroboree frog).
KEGG pathway pcob00010
Class: Metabolism > Carbohydrate metabolism

[Modules complete in this genome]
* Gluconeogenesis, oxaloacetate => fructose-6P (M00003)
* Glycolysis (Embden-Meyerhof pathway), glucose => pyruvate (M00001)
* Pyruvate oxidation, pyruvate => acetyl-CoA (M00307)
